L-arabinose degradation via L-arabinitol in Penicillium roqueforti FM164

Class: Carbohydrate degradation. Proteins placed by automatic annotation (unreviewed entries).

Sub-pathway: D-xylulose 5-phosphate from L-arabinose (fungal route)
Step 4 of 5: D-xylulose reductase (EC 1.1.1.9). Genes: xdhA (PROQFM164_S01g003005, W6PY54), PROQFM164_S02g001444 (W6QAZ0)
  xylitol + NAD(+) = D-xylulose + NADH + H(+) [RHEA:20433]
